9913 (GEMsforTrophicLevels): Phenylalanine, tyrosine and tryptophan biosynthesis
Organism: Bos taurus
160 reactions and 186 genes.

reaction | equation | compartment | EC | gene rule | PMID
HMR_3743 | CoA + H+ + N-arachidonoylglycine ⇌ arachidonyl-CoA + glycine | mitochondria | 2.3.1.13 | GLYATL2 or GLYAT or LOC104974345 | 10903396, 10079066
HMR_3940 | O2 + phenylalanine + tetrahydrobiopterin → dihydrobiopterin + H2O + tyrosine | cytosol | 1.14.16.1 | PAH | 3298976, 4074362
HMR_6728: L-Tyrosine, Tetrahydrobiopterin:Oxygen Oxidoreductase (3-Hydroxylating) | O2 + tetrahydrobiopterin + tyrosine → dihydrobiopterin + H2O + L-dopa | cytosol | 1.14.16.2 | TH | -
HMR_6730 | L-dopa + SAM → 3-O-methyldopa + H+ + SAH | cytosol | 2.1.1.6 | TOMT or LRRC51 or COMT | 12075857
HMR_6731 | H+ + L-dopa → CO2 + dopamine | cytosol | 4.1.1.28 | DDC | -
HMR_6734 | H2O + salsolinol ⇌ acetaldehyde + dopamine | cytosol | - | - | 8891913, 10556560
HMR_6765 | 3-methoxytyramine + acetaldehyde ⇌ H2O + N-methylsalsolinol | cytosol | - | - | 8891913, 10556560
HMR_6738 | H2O + salsolinol-1-carboxylate ⇌ dopamine + pyruvate | cytosol | - | - | 10556560, 8891914
HMR_6741 | ascorbate + dopamine + O2 → dehydroascorbic acid + H2O + noradrenaline | cytosol | 1.14.17.1 | DBH | -
HMR_6742 | 4,6,7-trihydroxy-1,2,3,4-tetrahydroisoquinoline + H2O ⇌ formaldehyde + noradrenaline | cytosol | - | - | 8891913
HMR_6712 | 1,2,3,4-tetrahydro-beta-carboline + H2O ⇌ formaldehyde + tryptamine | cytosol | - | - | 8891913
HMR_6744 | H+ + H2O + N-methyl-4,6,7-trihydroxy-1,2,3,4-tetrahydroisoquinoline ⇌ adrenaline + formaldehyde | cytosol | - | - | 8891913
HMR_6745 | adrenaline + H2O + O2 → 3,4-dihydroxymandelaldehyde + H2O2 + methylamine | cytosol | 1.4.3.4 | MAOB or MAOA | -
HMR_6753 | 3,4-dihydroxymandelaldehyde + H2O + NAD+ → 3,4-dihydroxymandelate + 2 H+ + NADH | cytosol | 1.2.1.5 | ALDH1A3 or LOC508879 or ALDH3A1 | 10424772, 11958479, 3466164
HMR_6755: Catechol O-Methyltransferase | 3,4-dihydroxymandelate + SAM ⇌ H+ + SAH + vanillylmandelate | cytosol | 2.1.1.6 | TOMT or LRRC51 or COMT | -
HMR_6754 | 3,4-dihydroxymandelaldehyde + H2O + NADP+ → 3,4-dihydroxymandelate + 2 H+ + NADPH | cytosol | 1.2.1.5 | ALDH1A3 or LOC508879 or ALDH3A1 | 11790142, 12604221
HMR_6756 | 3,4-dihydroxymandelaldehyde + H+ + NADH ⇌ 3,4-dihydroxyphenylethyleneglycol + NAD+ | cytosol | 1.1.1.1 | ADHFE1 or ADH6 or ADH7 or ADH5 or ADH4 or ADH1C | -
HMR_6757 | 3,4-dihydroxyphenylethyleneglycol + SAM → 3-methoxy-4-hydroxyphenylethyleneglycol + H+ + SAH | cytosol | 2.1.1.6 | TOMT or LRRC51 or COMT | -
HMR_6746 | adrenaline + SAM → H+ + L-metanephrine + SAH | cytosol | 2.1.1.6 | TOMT or LRRC51 or COMT | -
HMR_6747: L-Metanephrine:Oxygen Oxidoreductase (Deaminating) (Flavin-Containing) | H2O + L-metanephrine + O2 → 3-methoxy-4-hydroxyphenylglycolaldehyde + H2O2 + methylamine | cytosol | 1.4.3.4 | MAOB or MAOA | -
HMR_6748 | 3-methoxy-4-hydroxyphenylglycolaldehyde + H2O + NAD+ → 2 H+ + NADH + vanillylmandelate | cytosol | 1.2.1.5 | ALDH1A3 or LOC508879 or ALDH3A1 | 17379813, 18621017
HMR_6749 | 3-methoxy-4-hydroxyphenylglycolaldehyde + H2O + NADP+ → 2 H+ + NADPH + vanillylmandelate | cytosol | 1.2.1.5 | ALDH1A3 or LOC508879 or ALDH3A1 | 17379813, 18621017
HMR_6818 | adrenaline + O2 → adrenochrome + H+ + 2 H2O | cytosol | - | - | -
HMR_6819 | adrenochrome-O-semiquinone + H+ + NADP+ ⇌ adrenochrome + NADPH | cytosol | 1.6.5.5 | CRYZ | 9164836
HMR_6820 | 5-S-glutathionyl-adrenochrome hydroquinone ⇌ adrenochrome + GSH | cytosol | 2.5.1.18 | GSTM3 or GSTZ1 or ENSBTAG00000003989 or GSTA4 or MGST1 or GSTK1 or MGST3 or LOC100295687 or HPGDS or ENSBTAG00000017765 or MGST2 or LOC783879 or ENSBTAG00000038540 or GSTO2 | 9164836, 9038184
HMR_6723 | 3-hydroxykynurenine-O-beta-D-glucoside + GSH ⇌ glutathionyl-3-hydroxykynurenine glucoside + H2O | cytosol | 2.5.1.18 | GSTM3 or GSTZ1 or ENSBTAG00000003989 or GSTA4 or MGST1 or GSTK1 or MGST3 or LOC100295687 or HPGDS or ENSBTAG00000017765 or MGST2 or LOC783879 or ENSBTAG00000038540 or GSTO2 | 10409626
HMR_6811 | 5-S-glutathionyl-dopamine ⇌ dopamine-O-quinone + GSH | cytosol | 2.5.1.18 | GSTM3 or GSTZ1 or ENSBTAG00000003989 or GSTA4 or MGST1 or GSTK1 or MGST3 or LOC100295687 or HPGDS or ENSBTAG00000017765 or MGST2 or LOC783879 or ENSBTAG00000038540 or GSTO2 | 9164836, 10903891
HMR_6813 | dopamine-O-quinone + H2O2 → dopaminochrome + H+ + 2 H2O | cytosol | 1.11.1.7, 1.11.1.8, 1.11.2.2 | PRDX6 or MPO or LPO or ENSBTAG00000031464 or TPO | -
HMR_6814 | aminochrome-O-semiquinone + NADP+ ⇌ dopaminochrome + NADPH | cytosol | 1.6.5.5 | CRYZ | -
HMR_6815 | 5-S-glutathionyl-aminochrome reduced ⇌ dopaminochrome + GSH | cytosol | 2.5.1.18 | GSTM3 or GSTZ1 or ENSBTAG00000003989 or GSTA4 or MGST1 or GSTK1 or MGST3 or LOC100295687 or HPGDS or ENSBTAG00000017765 or MGST2 or LOC783879 or ENSBTAG00000038540 or GSTO2 | 9503014, 8307579, 9480897, 2034681, 2345169, 8276420, 8473333, 1885604, 7587384, 8617495, 7789971, 9396740, 9417084, 8703034, 9278457, 10783391, 12618591, 12042665, 12720545, 14742434
HMR_6817 | dopaminochrome + H+ + NADPH ⇌ leukoaminochrome + NADP+ | cytosol | 1.6.5.5 | CRYZ | 9164836
HMR_6824 | 5-S-glutathionyl-noradrenochrome hydroquinone ⇌ GSH + noradrenochrome | cytosol | 2.5.1.18 | GSTM3 or GSTZ1 or ENSBTAG00000003989 or GSTA4 or MGST1 or GSTK1 or MGST3 or LOC100295687 or HPGDS or ENSBTAG00000017765 or MGST2 or LOC783879 or ENSBTAG00000038540 or GSTO2 | 9038184, 9164836
HMR_6883 | 5-S-glutathionyl-L-dopa ⇌ GSH + L-dopaquinone | cytosol | 2.5.1.18 | GSTM3 or GSTZ1 or ENSBTAG00000003989 or GSTA4 or MGST1 or GSTK1 or MGST3 or LOC100295687 or HPGDS or ENSBTAG00000017765 or MGST2 or LOC783879 or ENSBTAG00000038540 or GSTO2 | 10903891
HMR_6886 | 5-S-glutathionyl-dopachrome hydroquinone ⇌ GSH + L-dopachrome | cytosol | 2.5.1.18 | GSTM3 or GSTZ1 or ENSBTAG00000003989 or GSTA4 or MGST1 or GSTK1 or MGST3 or LOC100295687 or HPGDS or ENSBTAG00000017765 or MGST2 or LOC783879 or ENSBTAG00000038540 or GSTO2 | 10903891
HMR_6876: HMR 6876 | 2-carboxy-2,3-dihydro-5,6-dihydroxyindole + L-dopaquinone ⇌ L-dopa + L-dopachrome | cytosol | - | - | 11744399
HMR_6878 | 5-(S-L-cysteinyl)-dopaquinone + L-dopa ⇌ 5-S-cysteinyldopa + L-dopaquinone | cytosol | - | - | 10903891
HMR_6877 | 5-S-cysteinyldopa ⇌ cysteine + L-dopaquinone | cytosol | - | - | 8931873, 8819121
HMR_6875 | 2-carboxy-2,3-dihydro-5,6-dihydroxyindole + H+ ⇌ L-dopaquinone | cytosol | - | - | 11744399
HMR_6880 | 1,4-benzothiazine-O-quinonimine + 5-S-cysteinyldopa ⇌ 3,4-dihydro-1,4-benzothiazine-3-carboxylate + 5-(S-L-cysteinyl)-dopaquinone | cytosol | - | - | 10490271, 10806337
HMR_6881 | 3,4-dihydro-1,4-benzothiazine-3-carboxylate → benzothiazine + CO2 + H+ | cytosol | - | - | 10806337, 10490271
HMR_6882 | 3,5-dihydroxy-3,4-dihydro-1,4-benzothiazine ⇌ benzothiazine + H2O | cytosol | - | - | 10806337, 10490271
HMR_6879 | 1,4-benzothiazine-O-quinonimine + H+ + H2O ⇌ 5-(S-L-cysteinyl)-dopaquinone | cytosol | - | - | 10490271, 10806337
HMR_6885 | L-dopachrome + NADPH ⇌ dopachrome-O-semiquinone + H+ + NADP+ | cytosol | 1.6.5.5 | CRYZ | 12582999, 10903891
HMR_6888 | L-dopachrome → 5,6-dihydroxyindole-2-carboxylate | cytosol | 5.3.3.12 | DCT | -
HMR_6889 | 5,6-dihydroxyindole-2-carboxylate + O2 → 5,6-indolequinone-2-carboxylate + H2O2 | cytosol | 1.1.3.-, 1.14.18.1 | TYR or TYRP1 | 11171088
HMR_6823 | H+ + NADP+ + noradrenochrome-O-semiquinone ⇌ NADPH + noradrenochrome | cytosol | 1.6.5.5 | CRYZ | 9164836
HMR_6807 | 6,7-dihydroxy-1,2,3,4-tetrahydroisoquinoline + H2O ⇌ dopamine + formaldehyde | cytosol | - | - | 8891913
HMR_6758 | dopamine + H2O + O2 → 3,4-dihydroxyphenylacetaldehyde + H+ + H2O2 + NH3 | cytosol | 1.4.3.4, 1.4.3.6, 1.4.3.21, 1.4.3.22 | SAO or MAOB or AOC1 or MAOA or AOC3 or AOC2 or ENSBTAG00000039321 | -
HMR_6759 | 3,4-dihydroxyphenylacetaldehyde + dopamine ⇌ H2O + norlaudanosoline | cytosol | 4.2.1.78 | - | 8891913, 10556560
HMR_6760 | 3,4-dihydroxyphenylacetaldehyde + H2O + NAD+ → 3,4-dihydroxyphenylacetate + 2 H+ + NADH | cytosol | 1.2.1.5 | ALDH1A3 or LOC508879 or ALDH3A1 | -
HMR_6762 | 3,4-dihydroxyphenylacetate + SAM → H+ + homovanillate + SAH | cytosol | 2.1.1.6 | TOMT or LRRC51 or COMT | -
HMR_6761 | 3,4-dihydroxyphenylacetaldehyde + H2O + NADP+ → 3,4-dihydroxyphenylacetate + 2 H+ + NADPH | cytosol | 1.2.1.5 | ALDH1A3 or LOC508879 or ALDH3A1 | -
HMR_6763 | dopamine + SAM → 3-methoxytyramine + H+ + SAH | cytosol | 2.1.1.6 | TOMT or LRRC51 or COMT | -
HMR_6764 | 3-methoxytyramine + H2O + O2 → 3-methoxy-4-hydroxyphenylacetaldehyde + H+ + H2O2 + NH3 | cytosol | 1.4.3.4 | MAOB or MAOA | -
HMR_6766 | 3-methoxy-4-hydroxyphenylacetaldehyde + H2O + NAD+ → 2 H+ + homovanillate + NADH | cytosol | 1.2.1.5 | ALDH1A3 or LOC508879 or ALDH3A1 | 17379813, 18621017
HMR_6767 | 3-methoxy-4-hydroxyphenylacetaldehyde + H2O + NADP+ → 2 H+ + homovanillate + NADPH | cytosol | 1.2.1.5 | ALDH1A3 or LOC508879 or ALDH3A1 | 1898068
HMR_6808 | dopamine + H2O2 → dopamine-O-quinone + 2 H2O | cytosol | 1.11.1.7 | PRDX6 or LPO or ENSBTAG00000031464 or PXDN | 9164836
HMR_6711 | SAM + tryptamine → H+ + N-methyltryptamine + SAH | cytosol | 2.1.1.49 | ENSBTAG00000001448 | -
HMR_6713 | H2O + O2 + tryptamine → H+ + H2O2 + indole-3-acetaldehyde + NH3 | cytosol | 1.4.3.4, 1.4.3.22 | MAOB or AOC1 or MAOA | -
HMR_6714 | H2O + indole-3-acetaldehyde + NAD+ → 2 H+ + indoleacetate + NADH | cytosol | 1.2.1.3 | ALDH2 or ALDH7A1 or ALDH9A1 or ALDH1B1 or ALDH3A2 | -
HMR_6715 | indoleacetate + SAM → methyl-indole-3-acetate + SAH | cytosol | 2.1.1.6 | TOMT or LRRC51 or COMT | 8527006
HMR_6743 | noradrenaline + SAM → adrenaline + H+ + SAH | cytosol | 2.1.1.28 | PNMT | -
HMR_6750 | noradrenaline + SAM → H+ + normetanephrine + SAH | cytosol | 2.1.1.6 | TOMT or LRRC51 or COMT | -
HMR_6751 | H2O + normetanephrine + O2 → 3-methoxy-4-hydroxyphenylglycolaldehyde + H+ + H2O2 + NH3 | cytosol | 1.4.3.4 | MAOB or MAOA | -
HMR_6752 | H2O + noradrenaline + O2 → 3,4-dihydroxymandelaldehyde + H+ + H2O2 + NH3 | cytosol | 1.4.3.4 | MAOB or MAOA | -
HMR_6822 | noradrenaline → 5 H+ + noradrenochrome | cytosol | - | - | -
HMR_6729: L-Tyrosine:Oxygen Oxidoreductase | 2 H+ + O2 + tyrosine → H2O + L-dopa | cytosol | 1.14.18.1 | TYR | -
HMR_6768 | AKG + tyrosine → 4-hydroxyphenylpyruvate + glutamate | cytosol | 2.6.1.1, 2.6.1.5, 2.6.1.57 | TAT or GOT2 or GOT1 | 15865, 3207426, 4396841, 7719646, 7999802
HMR_6771 | 4-hydroxyphenylpyruvate → 2-hydroxy-3-(4-hydroxyphenyl)propenoate | cytosol | 5.3.2.1 | MIF | -
HMR_6772 | 4-hydroxyphenylpyruvate + O2 → CO2 + homogentisate | cytosol | 1.13.11.27 | HPD | 2014797, 3037254, 4627454
HMR_6774 | homogentisate + O2 → 4-maleylacetoacetate + H+ | cytosol | 1.13.11.5 | HGD | 7705358, 9244427
HMR_6776 | 4-maleylacetoacetate → fumarylacetoacetate | cytosol | 5.2.1.2 | GSTZ1 | -
HMR_6778 | fumarylacetoacetate + H2O → acetoacetate + fumarate + H+ | cytosol | 3.7.1.2 | FAH | 8364576
HMR_6782: (R)-4-Hydroxyphenyllactate Dehydrogenase | 4-hydroxyphenylpyruvate + H+ + NADH → 4-hydroxyphenyllactate + NAD+ | cytosol | 1.1.1.222, 1.1.1.237 | - | -
HMR_6783 | 4-hydroxyphenyllactate → 4-coumarate + H2O | cytosol | - | - | -
HMR_6784 | 4-coumarate + ATP + CoA → 4-coumaroyl-CoA + AMP + PPi | cytosol | 6.2.1.12 | - | -
HMR_6785: HMR 6785 | 4-coumaroyl-CoA + CoA + H2O + NAD+ → 4-hydroxybenzoyl-CoA + acetyl-CoA + H+ + NADH | cytosol | - | - | -
HMR_6786: 4-Hydroxybenzoyl Coenzyme A Hydrolase | 4-hydroxybenzoyl-CoA + H2O → 4-hydroxybenzoate + CoA + H+ | cytosol | 3.1.2.23 | - | -
HMR_4222 | 4-hydroxy-2-quinolinecarboxylic acid + glutamate + H2O ⇌ AKG + kynurenine | cytosol | 2.6.1.7 | KYAT3 or ENSBTAG00000010326 or ENSBTAG00000036099 or KYAT1 or AADAT | 10756023
HMR_4244 | 3-hydroxy-L-kynurenine + AKG → 4-(2-amino-3-hydroxyphenyl)-2,4-dioxobutanoate + glutamate | cytosol | 2.6.1.7 | KYAT3 or ENSBTAG00000010326 or ENSBTAG00000036099 or KYAT1 or AADAT | 1017797
HMR_4245 | 4-(2-amino-3-hydroxyphenyl)-2,4-dioxobutanoate → H2O + xanthurenate | cytosol | - | - | 18124509, 6027578
HMR_4246 | 3-hydroxy-L-kynurenine + AKG ⇌ glutamate + H2O + xanthurenate | cytosol | 2.6.1.7 | KYAT3 or ENSBTAG00000010326 or ENSBTAG00000036099 or KYAT1 or AADAT | 10559215, 8908429
HMR_6722 | 3-hydroxykynurenine-O-beta-D-glucoside + AKG ⇌ glutamate + H2O + xanthurenate-8-O-beta-D-glucoside | cytosol | 2.6.1.- | GOT1L1 | 10409626
HMR_6725 | AKG + phenylalanine ⇌ glutamate + phenylpyruvate | cytosol | 2.6.1.1, 2.6.1.5, 2.6.1.57 | TAT or GOT2 or GOT1 | -
HMR_6726 | O2 + phenylpyruvate → 2-hydroxyphenylacetate + CO2 | cytosol | 1.13.11.27 | HPD | -
HMR_6727 | phenylpyruvate → 2-hydroxy-3-phenylpropenoate | cytosol | 5.3.2.1 | MIF | -
HMR_4248 | H+ + oxo-xanthurenate ⇌ xanthurenate | cytosol | - | - | 8986443, 8908429
HMR_4220 | 3-hydroxy-L-kynurenine + H2O + NADP+ ⇌ H+ + kynurenine + NADPH + O2 | cytosol | 1.14.13.9 | KMO | -
HMR_4224 | H2O + kynurenine → alanine + anthranilate + H+ | cytosol | 3.7.1.3 | KYNU | 12850267, 2243296, 2732805, 377059, 501446, 6027578, 6466295
HMR_6720 | 2 H+ + kynurenine + UDP-glucuronate → 3-hydroxykynurenine-O-beta-D-glucoside + UDP | cytosol | - | - | -
HMR_6721 | 3-hydroxykynurenine-O-beta-D-glucoside + NADH → 4-(2-amino-3-hydroxyphenyl)-4-oxobutanoic acid-O-glucoside + NAD+ + NH3 | cytosol | 3.5.4.- | - | 10409626
HMR_6770 | H2O + O2 + tyrosine → 4-hydroxyphenylpyruvate + H+ + H2O2 + NH3 | cytosol | 1.4.3.2 | IL4I1 | 15865, 3207426, 4396841, 7719646, 7999802
HMR_6787 | H+ + tyrosine → CO2 + tyramine | cytosol | 4.1.1.28 | DDC | -
HMR_6788 | SAM + tyramine → H+ + N-methyltyramine + SAH | cytosol | 2.1.1.49, 2.1.1.6 | ENSBTAG00000001448 or TOMT or LRRC51 or COMT | 9813302, 10552930
HMR_6802 | N-methyltyramine + SAM → H+ + hordenine + SAH | cytosol | 2.1.1.- | - | -
HMR_6803 | hordenine + O2 → H2O + N,N-dimethyldopaminequinone | cytosol | 1.14.18.1 | TYR | 10620346
HMR_6806 | 2 H+ + N,N-dimethylindoliumolate ⇌ N,N-dimethyldopaminequinone | cytosol | - | - | 10620346
HMR_6789 | H2O + O2 + tyramine → 4-hydroxyphenylacetaldehyde + H+ + H2O2 + NH3 | cytosol | 1.4.3.4, 1.4.3.21 | SAO or MAOB or AOC1 or MAOA or AOC3 or AOC2 or ENSBTAG00000039321 | -
HMR_6790 | 4-hydroxyphenylacetaldehyde + H2O + NAD+ → 4-hydroxyphenylacetate + 2 H+ + NADH | cytosol | 1.2.1.5 | ALDH1A3 or LOC508879 or ALDH3A1 | -
HMR_6792 | 4-hydroxy-3-nitrophenylacetate + 2 H+ ⇌ 4-hydroxyphenylacetate + nitrite | cytosol | - | - | 9586954
HMR_6791 | 4-hydroxyphenylacetaldehyde + H2O + NADP+ → 4-hydroxyphenylacetate + 2 H+ + NADPH | cytosol | 1.2.1.5 | ALDH1A3 or LOC508879 or ALDH3A1 | -
HMR_6874: L-Tyrosine, L-Dopa:Oxygen Oxidoreductase | O2 + tyrosine → H2O + L-dopaquinone | cytosol | 1.14.18.1 | TYR | -
HMR_4225 | 3-hydroxy-L-kynurenine + H2O → 3-hydroxyanthranilate + alanine | cytosol | 3.7.1.3 | KYNU | -
HMR_4227 | 2 3-hydroxyanthranilate + 4 O2 → cinnavalininate + 4 H+ + 2 H2O2 + 2 O2- | cytosol | 1.11.1.6 | CAT | -
HMR_4231 | 2-amino-3-carboxymuconate semialdehyde + H+ → 2-aminomuconate semialdehyde + CO2 | cytosol | 4.1.1.45 | ACMSD | 12140278
HMR_4232 | 2-aminomuconate semialdehyde ⇌ H+ + H2O + picolinic acid | cytosol | - | - | 9291104
HMR_4233 | 2-aminomuconate semialdehyde + H2O + NAD+ → 2-aminomuconate + 2 H+ + NADH | cytosol | 1.2.1.32 | - | -
HMR_4235 | 2-aminomuconate + H2O + NADPH → 2-oxoadipate + NADP+ + NH3 | cytosol | 1.5.1.- | - | -
HMR_4242 | glutaryl-CoA + H+ + ubiquinone → CO2 + crotonyl-CoA + ubiquinol | mitochondria | 1.3.8.6 | GCDH | 3081514
HMR_4243 | FAD + glutaryl-CoA + H+ → CO2 + crotonyl-CoA + FADH2 | mitochondria | 1.3.8.6 | GCDH | -
HMR_6708 | 1-(1,2,3,4,5-pentahydroxypent-1-yl)-1,2,3,4-tetrahydro-beta-carboline-3-carboxylate + H2O ⇌ mannose + tryptophan | cytosol | - | - | 10493906
HMR_4214 | O2 + tryptophan → L-formylkynurenine | cytosol | 1.13.11.11, 1.13.11.52 | IDO2 or TDO2 or IDO1 | 10564724, 446865, 7514170
HMR_4216 | H2O + L-formylkynurenine → formate + H+ + kynurenine | cytosol | 3.5.1.49, 3.5.1.9 | AFMID | -
HMR_4218 | H2O + L-formylkynurenine → alanine + formylanthranilate + H+ | cytosol | 3.7.1.3 | KYNU | 11354681, 162555, 17334708, 1772066
HMR_4219 | formylanthranilate + H2O → anthranilate + formate + H+ | cytosol | 3.5.1.9 | AFMID | 4140137, 4190298
HMR_6707 | H+ + tryptophan → CO2 + tryptamine | cytosol | 4.1.1.28 | DDC | -
HMR_6709 | beta-carboline + 2 H2O ⇌ tryptophan | cytosol | - | - | -
HMR_6710 | beta-carboline + SAM → H+ + harman + SAH | cytosol | 2.1.1.- | (PRMT1 and PRMT5) or TFB2M or KMT5A or TRMT10A or RRP8 or ETFBKMT or HEMK2 or NSUN7 or TRMT11 or MRM2 or FBL or METTL15 or HEMK1 or NDUFAF5 or TARBP1 or ENSBTAG00000004657 or TYW3 or PRMT2 or VCPKMT or ENSBTAG00000005658 or EHMT2 or TGS1 or METTL17 or TRMT9B or PRMT8 or METTL2A or PRMT7 or MRM1 or PRMT9 or ALKBH8 or CARM1 or EHMT1 or TMT1B or COMTD1 or EMG1 or SMYD2 or LCMT1 or PRMT3 or METTL14 or LCMT2 or NSUN3 or COQ5 or TRMT13 or METTL8 or MEPCE or EEF1AKMT3 or BUD23 or METTL16 or METTL13 or BCDIN3D or NSUN5 or TRMT10B or METTL21C or SETD6 or FTSJ3 or METTL4 or METTL18 or NSUN6 or CSKMT or METTL6 or TRMT10C or TMT1A or METTL5 or FTSJ1 or TFB1M or METTL22 or PRMT6 or METTL23 or ENSBTAG00000046593 or CMTR2 or ENSBTAG00000047948 or EEF1AKMT2 or METTL21A or ENSBTAG00000054515 | 1528988
HMR_6716 | 5-hydroxy-L-tryptophan + O2 → 5-hydroxy-N-formylkynurenine | cytosol | 1.13.11.52 | IDO2 or IDO1 | -
HMR_6717 | 5-hydroxy-N-formylkynurenine + H2O → 5-hydroxykynurenine + formate + H+ | cytosol | 3.5.1.9 | AFMID | -
HMR_6718 | 5-hydroxykynurenine + H+ → 5-hydroxykynurenamine + CO2 | cytosol | 4.1.1.28 | DDC | -
HMR_6719 | 5-hydroxykynurenamine + O2 → 4,6-dihydroxyquinoline + H+ + H2O2 + NH3 | cytosol | 1.4.3.4 | MAOB or MAOA | -
HMR_6735 | salsolinol + SAM → H+ + SAH + salsoline | cytosol | 2.1.1.6 | TOMT or LRRC51 or COMT | 8891913, 10556560
HMR_6736 | salsolinol + SAM → H+ + N-methylsalsolinol + SAH | cytosol | 2.1.1.6 | TOMT or LRRC51 or COMT | 10556560, 8891913
HMR_6737 | salsolinol + SAM → (R)-1,2-dimethyl-5,6-dihydroxy-tetrahydroisoquinoline + H+ + SAH | cytosol | 2.1.1.- | (PRMT1 and PRMT5) or TFB2M or KMT5A or TRMT10A or RRP8 or ETFBKMT or HEMK2 or NSUN7 or TRMT11 or MRM2 or FBL or METTL15 or HEMK1 or NDUFAF5 or TARBP1 or ENSBTAG00000004657 or TYW3 or PRMT2 or VCPKMT or ENSBTAG00000005658 or EHMT2 or TGS1 or METTL17 or TRMT9B or PRMT8 or METTL2A or PRMT7 or MRM1 or PRMT9 or ALKBH8 or CARM1 or EHMT1 or TMT1B or COMTD1 or EMG1 or SMYD2 or LCMT1 or PRMT3 or METTL14 or LCMT2 or NSUN3 or COQ5 or TRMT13 or METTL8 or MEPCE or EEF1AKMT3 or BUD23 or METTL16 or METTL13 or BCDIN3D or NSUN5 or TRMT10B or METTL21C or SETD6 or FTSJ3 or METTL4 or METTL18 or NSUN6 or CSKMT or METTL6 or TRMT10C or TMT1A or METTL5 or FTSJ1 or TFB1M or METTL22 or PRMT6 or METTL23 or ENSBTAG00000046593 or CMTR2 or ENSBTAG00000047948 or EEF1AKMT2 or METTL21A or ENSBTAG00000054515 | 11008878
HMR_6739 | salsolinol-1-carboxylate + SAM → H+ + SAH + salsoline-1-carboxylate | cytosol | 2.1.1.6 | TOMT or LRRC51 or COMT | 8891913, 10556560
HMR_6740 | salsolinol-1-carboxylate → 1,2-dehydrosalsolinol + CO2 + 2 H+ | cytosol | 4.1.1.28 | DDC | 10556560, 8891913
HMR_6798 | 3,5,3-triiodo-L-thyronine-beta-D-glucuronoside + H+ + UDP ⇌ triiodothyronine + UDP-glucuronate | cytosol | 2.4.1.17 | UGT3A2 or UGT2A1 or ENSBTAG00000026181 or LOC525484 | 7263841, 8405382
HMR_6826: Thyroxine 5'-Deiodinase | 3,3-diiodo-L-thyronine + iodide + NADP+ ⇌ NADPH + triiodothyronine | cytosol | 1.97.1.10, 1.97.1.11 | ENSBTAG00000001605 or DIO3 | -
HMR_6840 | 3,5-diiodo-L-thyronine + iodide + NADP+ ⇌ NADPH + triiodothyronine | cytosol | 1.97.1.10 | ENSBTAG00000001605 | -
HMR_6854: L-Thyroxine Iodohydrolase (Reducing) | iodide + NADP+ + triiodothyronine ⇌ NADPH + thyroxine | cytosol | 1.97.1.10 | ENSBTAG00000001605 | -
HMR_6800 | 3,5,3,5-tetraiodo-L-thyronine-beta-D-glucuronoside + H+ + UDP ⇌ thyroxine + UDP-glucuronate | cytosol | 2.4.1.17 | UGT3A2 or UGT2A1 or ENSBTAG00000026181 or LOC525484 | 7263841, 8405382
HMR_6828 | 3,3-diiodo-L-thyronine + UDP-glucuronate → 3,3-diiodo-L-thyronine-beta-D-glucuronoside + H+ + UDP | cytosol | 2.4.1.17 | UGT3A2 or UGT2A1 or ENSBTAG00000026181 or LOC525484 | 7263841
HMR_6836 | 3,3,5-triiodo-L-thyronine-beta-D-glucuronoside + H+ + UDP ⇌ reverse triiodthyronine + UDP-glucuronate | cytosol | 2.4.1.17 | UGT3A2 or UGT2A1 or ENSBTAG00000026181 or LOC525484 | 1339448, 7263841, 8405382
HMR_6834: Thyroxine 5'-Deiodinase | 3,3-diiodo-L-thyronine + iodide + NADP+ ⇌ NADPH + reverse triiodthyronine | cytosol | 1.97.1.10 | ENSBTAG00000001605 | -
HMR_6838: HMR 6838 | PAPS + reverse triiodthyronine → 3,5,3-triiodothyronine-4-sulfate + H+ + PAP | cytosol | 2.8.2.- | SULT1B1 or SULT1C2 | 10199779, 9463486, 8767510, 11397879, 12039030
HMR_6839: Steryl-Sulfatase | 3,5,3-triiodothyronine-4-sulfate + H2O → H+ + reverse triiodthyronine + sulfate | cytosol | 3.1.6.2 | ENSBTAG00000020789 | 3988241, 8767510, 2765556, 7263841, 11861502
HMR_6842 | 3,5-diiodo-L-thyronine-beta-D-glucuronoside + H+ + UDP ⇌ 3,5-diiodo-L-thyronine + UDP-glucuronate | cytosol | 2.4.1.17 | UGT3A2 or UGT2A1 or ENSBTAG00000026181 or LOC525484 | 3988241, 7263841, 8333863
HMR_6844: HMR 6844 | 3,5-diiodo-L-thyronine + PAPS → 3,5-diiodo-L-thyronine-4-O-sulfate + H+ + PAP | cytosol | 2.8.2.- | SULT1B1 or SULT1C2 | 10199779, 9463486, 8767510, 11397879, 12039030
HMR_6845 | 3,5-diiodo-L-thyronine-4-O-sulfate + H2O → 3,5-diiodo-L-thyronine + H+ + sulfate | cytosol | 3.1.6.2 | ENSBTAG00000020789 | 3988241, 8767510, 2765556, 7263841, 11861502
HMR_6848 | 3,5-diiodo-L-thyronine + NADPH ⇌ 3-monoiodo-L-thyronine + iodide + NADP+ | cytosol | 1.97.1.10 | ENSBTAG00000001605 | -
HMR_6850: HMR 6850 | 3-monoiodo-L-thyronine + PAPS → 3-monoiodo-L-thyronine-4-O-sulfate + H+ + PAP | cytosol | 2.8.2.- | SULT1B1 or SULT1C2 | 10199779, 9463486, 8767510, 11397879, 12039030
HMR_6851 | 3-monoiodo-L-thyronine-4-O-sulfate + H2O → 3-monoiodo-L-thyronine + H+ + sulfate | cytosol | 3.1.6.2 | ENSBTAG00000020789 | 3988241, 8767510, 2765556, 7263841, 11861502
HMR_6830 | 3,3-diiodo-L-thyronine + UDP-glucuronate → 3,3-diiodo-L-thyronine-beta-D-glucuronoside + H+ + UDP | endoplasmic reticulum | 2.4.1.17 | UGT3A2 or UGT2A1 or ENSBTAG00000026181 or LOC525484 | 7263841
HMR_6843 | 3,5-diiodo-L-thyronine + UDP-glucuronate → 3,5-diiodo-L-thyronine-beta-D-glucuronoside + H+ + UDP | endoplasmic reticulum | 2.4.1.17 | UGT3A2 or UGT2A1 or ENSBTAG00000026181 or LOC525484 | 3988241, 7263841, 8333863
HMR_6849 | 3,5-diiodo-L-thyronine + NADPH ⇌ 3-monoiodo-L-thyronine + iodide + NADP+ | endoplasmic reticulum | 1.97.1.10 | ENSBTAG00000001605 | -
HMR_6827 | 3,3-diiodo-L-thyronine + iodide + NADP+ ⇌ NADPH + triiodothyronine | endoplasmic reticulum | 1.97.1.10, 1.97.1.11 | ENSBTAG00000001605 or DIO3 | -
HMR_6799 | triiodothyronine + UDP-glucuronate → 3,5,3-triiodo-L-thyronine-beta-D-glucuronoside + H+ + UDP | endoplasmic reticulum | 2.4.1.17 | UGT3A2 or UGT2A1 or ENSBTAG00000026181 or LOC525484 | 7263841, 8405382
HMR_6841 | 3,5-diiodo-L-thyronine + iodide + NADP+ ⇌ NADPH + triiodothyronine | endoplasmic reticulum | 1.97.1.10 | ENSBTAG00000001605 | -
HMR_6855 | iodide + NADP+ + triiodothyronine ⇌ NADPH + thyroxine | endoplasmic reticulum | 1.97.1.10 | ENSBTAG00000001605 | -
HMR_6801 | thyroxine + UDP-glucuronate → 3,5,3,5-tetraiodo-L-thyronine-beta-D-glucuronoside + H+ + UDP | endoplasmic reticulum | 2.4.1.17 | UGT3A2 or UGT2A1 or ENSBTAG00000026181 or LOC525484 | 7263841, 8405382
HMR_6835 | 3,3-diiodo-L-thyronine + iodide + NADP+ ⇌ NADPH + reverse triiodthyronine | endoplasmic reticulum | 1.97.1.10 | ENSBTAG00000001605 | -
HMR_6837 | reverse triiodthyronine + UDP-glucuronate → 3,3,5-triiodo-L-thyronine-beta-D-glucuronoside + H+ + UDP | endoplasmic reticulum | 2.4.1.17 | UGT3A2 or UGT2A1 or ENSBTAG00000026181 or LOC525484 | 1339448, 7263841, 8405382
HMR_7628: L-Phenylalanine:Oxygen Oxidoreductase (Decarboxylating) | O2 + phenylalanine → 2-phenylacetamide + CO2 + H2O | cytosol | 1.11.1.7 | PRDX6 or LPO or ENSBTAG00000031464 or PXDN | -
HMR_8539 | O2 + phenylalanine + tetrahydrobiopterin → 4alpha-hydroxytetrahydrobiopterin + tyrosine | cytosol | 1.14.16.1 | PAH | -
HMR_8794 | ATP + CoA + phenylacetate → AMP + phenylacetyl-CoA + PPi | cytosol | - | - | -
HMR_8795 | glutamine + phenylacetyl-CoA → CoA + phenylacetylglutamine | cytosol | - | - | -
HMR_8796 | glycine + phenylacetyl-CoA → CoA + H+ + phenylacetylglycine | cytosol | 2.3.1.13 | GLYAT or LOC104974345 | -
HMR_6829 | 3,3-diiodo-L-thyronine + PAPS → 3,3-diiodo-L-thyronine-4-O-sulfate + H+ + PAP | cytosol | 2.8.2.- | SULT1B1 or NDST1 or GAL3ST3 or NDST4 or CHST10 or SULT4A1 or NDST3 or CHST7 or GAL3ST2 or CHST2 or NDST2 or CHST9 or GAL3ST4 or CHST4 or HS2ST1 or LOC783020 or SULT1C2 or HS6ST3 or ENSBTAG00000040000 or CHST8 or HS6ST2 or ENSBTAG00000050824 or UST or LOC100300896 | 10199779, 9463486, 8767510, 11397879, 12039030
HMR_6831 | 3,3-diiodo-L-thyronine-4-O-sulfate + H2O → 3,3-diiodo-L-thyronine + H+ + sulfate | cytosol | 3.1.6.2 | ENSBTAG00000020789 | 8767510, 2765556, 7263841, 11861502, 3988241